AMP biosynthesis via de novo pathway in Spirochaeta lutea

Class: Purine metabolism. Proteins placed by automatic annotation (unreviewed entries).

Sub-pathway: AMP from IMP
Step 1 of 2: adenylosuccinate synthase (EC 6.3.4.4). Genes: purA (DC28_00250, A0A098R213)
  IMP + L-aspartate + GTP = N(6)-(1,2-dicarboxyethyl)-AMP + GDP + phosphate + 2 H(+) [RHEA:15753]
